Pathway: Riboflavin metabolism - Lingula anatina
KEGG pathway lak00740
Organism: Lingula anatina (Eukaryotes > Animals > other Protostomes > Brachiopoda)
The steps and any description are KEGG's general ones. This genome's genes are matched to them by orthology.
Class: Metabolism > Metabolism of cofactors and vitamins

## Reactions
Riboflavin => FMN. ATP + Riboflavin <=> ADP + FMN (R00549, EC 2.7.1.26). Catalysed by riboflavin kinase: 106154979.
FMN => FAD. ATP + FMN <=> Diphosphate + FAD (R00161, EC 2.7.7.2). Catalysed by FAD synthetase: 106173914.
FMN => Riboflavin. FMN + H2O <=> Riboflavin + Orthophosphate (R00548, EC 3.1.3.2). Catalysed by tartrate-resistant acid phosphatase type 5: 106151266, 106151267, 106151268, 106157767, 106163984, 106169360; low molecular weight phosphotyrosine protein phosphatase: 106159927, 106174644; lysosomal acid phosphatase: 106161594.
